2662455.3 (emmamglass/ProbioticsAndWomensHealth): Limonene and pinene degradation
Organism: Paraclostridium dentum
3 reactions and 5 genes.
The model file names no subsystems; reactions are grouped by the subsystem or pathway that their identifiers have in BiGG, VMH, KEGG or MetaCyc, so a group may be only a fragment of its pathway.
Gene identifiers with a prefix, such as lmoi:VV02_08280, appear to be sequence matches in KEGG and can belong to other species.

1. 4-isopropenyl-7-methyloxepan-2-one lactonohydrolase, EC 3.1.1.83
   (4S,7R)-4-Isopropenyl-7-methyl-2-oxo-oxepanone + H2O -> (3S)-6-Hydroxy-3-isopropenyl-heptanoate + H+  (cytosol)
   Genes: lmoi:VV02_08280 or lmoi:VV02_16325 or riv:Riv7116_6010

2. Perillyl-alcohol:NAD+ oxidoreductase, EC 1.1.1.144
   Perillyl alcohol + NAD <-> Perillaldehyde + NADH + H+  (cytosol)
   Genes: ag:AAC25032

3. Aldehyde:NAD+ oxidoreductase, EC 1.2.1.3
   Perillaldehyde + H2O + NAD <-> Perillic acid + NADH + 2 H+  (cytosol)
   Genes: psor:RSJ16_04475